# Pertussis - Rubrivivax benzoatilyticus
KEGG pathway rbn05133
Organism: Rubrivivax benzoatilyticus (Prokaryotes > Bacteria > Betaproteobacteria > Rubrivivax)
Genes are placed on KEGG's reference pathway by orthology. The organism may not use every step.
Class: Human Diseases > Infectious disease: bacterial

[Interactions and regulation (reference wiring, genes placed by orthology)]
- Magnesium sulfate is linked to RBXJA2T_14988 [evgS] (relation type not given).
- Nicotinate is linked to RBXJA2T_14988 [evgS] (relation type not given).

[Genes]
- RBXJA2T_14988: sensor histidine kinase/response regulator [K07679; EC 2.7.13.3]
- RBXJA2T_18363: TolC family type I secretion outer membrane protein [K12340]
